Organism: Leeuwenhoekiella aequorea. Proteins placed by automatic annotation (unreviewed entries).

Member: apolipoprotein N-acyltransferase (EC 2.3.1.269). Genes: lnt (DSM00_719, A0A4Q0PDJ6)
  N-terminal S-1,2-diacyl-sn-glyceryl-L-cysteinyl-[lipoprotein] + a glycerophospholipid = N-acyl-S-1,2-diacyl-sn-glyceryl-L-cysteinyl-[lipoprotein] + a 2-acyl-sn-glycero-3-phospholipid + H(+) [RHEA:48228]

Pathway: lipoprotein biosynthesis (N-acyl transfer) (protein modification) in Leeuwenhoekiella aequorea.
